Organism: Rattus norvegicus (translated from human by orthology)

Regulation collected from pathway and interaction resources:
- Signalling regulators without a cited paper, each activates [this gene product]: Herpud1 [Wang]
- A0A0G2JSI8 regulates transcription of [this gene product] [HTRIdb; PMID 20610535]
- Esr1 induces transcription of [this gene product] [ExTRI, GEREDB, NTNU.Curated, RegNetwork, TRED, DoRothEA confidence D; PMID 15273280]
- Binding partners, no direction known: Mmp14 [HPRD, Lit-BM-17; PMID 11178970, 12475252]; Mmp2 [HINT, HPRD, Lit-BM-17, SPIKE; PMID 12374789, 12475252, 9182583, 16189514]

Target: Timp4
Identifier: P81556
Protein name: Metalloproteinase inhibitor 4